Organism: Lawsonia intracellularis N343, genome GCF_000331715.1 (Thermodesulfobacteriota); 3 of 10 orthologous groups of one pathway present.

- PorA, Pyruvate:ferredoxin oxidoreductase or related 2-oxoacid:ferredoxin oxidoreductase, alpha subunit (COG0674; EC 1.2.7.1): LAW_RS01545 (WP_011526363.1, 1187 aa), LAW_RS04310 (WP_011526873.1, 353 aa)
  2 oxidized [2Fe-2S]-[ferredoxin] + pyruvate + CoA = 2 reduced [2Fe-2S]-[ferredoxin] + acetyl-CoA + CO2 + H(+)
- PorB, Pyruvate:ferredoxin oxidoreductase or related 2-oxoacid:ferredoxin oxidoreductase, beta subunit (COG1013; EC 1.2.7.1): LAW_RS01545 (WP_011526363.1, 1187 aa), LAW_RS04315 (WP_011526874.1, 267 aa)
  2 oxidized [2Fe-2S]-[ferredoxin] + pyruvate + CoA = 2 reduced [2Fe-2S]-[ferredoxin] + acetyl-CoA + CO2 + H(+)
- PorG, Pyruvate:ferredoxin oxidoreductase or related 2-oxoacid:ferredoxin oxidoreductase, gamma subunit (COG1014; EC 1.2.7.1): LAW_RS01545 (WP_011526363.1, 1187 aa), LAW_RS04320 (WP_011526875.1, 180 aa)
  2 oxidized [2Fe-2S]-[ferredoxin] + pyruvate + CoA = 2 reduced [2Fe-2S]-[ferredoxin] + acetyl-CoA + CO2 + H(+)
Not found in this genome: AcoB (COG0022), AceF (COG0508), AcoA (COG1071), PorD (COG1144), PflD (COG1882), AceE (COG2609), PDC1 (COG3961)

Pathway or system: Pyruvate oxidation.
